# Vesicle trafficking > endocytic trafficking > ESCRT-mediated sorting > ESCRT-II complex > component VPS22

Organism: Pisum sativum
Source: MapMan bin assignment (PLAZA 5.0)

Genes assigned to this bin (1):
- Psat5g180640

Identifier: 22.4.1.2.1
Parent bin: Vesicle trafficking > endocytic trafficking > ESCRT-mediated sorting > ESCRT-II complex
